16S rRNA modification in Cyanobium gracile PCC 6307

Genome GCF_000316515.1 (Cyanobacteriota); 12 of 16 orthologous groups present.

- RsmA, 16S rRNA A1518 and A1519 N6-dimethyltransferase RsmA/KsgA/DIM1 (COG0030; EC 2.1.1.182): CYAGR_RS02095 (WP_015108108.1, 281 aa)
- RsmB, 16S rRNA C967 or C1407 C5-methylase, RsmB/RsmF family (COG0144; EC 2.1.1.176): CYAGR_RS06545 (WP_015109007.1, 472 aa)
- RsmD, 16S rRNA G966 N2-methylase RsmD (COG0742; EC 2.1.1.171): CYAGR_RS15530 (WP_015110795.1, 201 aa)
- RsmE, 16S rRNA U1498 N3-methylase RsmE (COG1385; EC 2.1.1.193): CYAGR_RS03165 (WP_015108322.1, 271 aa)
- RsmG, 16S rRNA G527 N7-methylase RsmG (COG0357; EC 2.1.1.170): CYAGR_RS14350 (WP_015110559.1, 259 aa)
- RmsH, 16S rRNA C1402 N4-methylase RsmH (COG0275; EC 2.1.1.199): CYAGR_RS13405 (WP_015110379.1, 304 aa)
- RsmI, 16S rRNA C1402 (ribose-2'-O) methylase RsmI (COG0313; EC 2.1.1.198): CYAGR_RS06745 (WP_051017211.1, 284 aa)
- RimM, 16S rRNA maturation factor RimM (COG0806): CYAGR_RS10240 (WP_043327010.1, 171 aa)
- RsuA, 16S rRNA U516 or 23S rRNA U2605 pseudouridylate synthase RsuA (COG1187; EC 5.4.99.19): CYAGR_RS01065 (WP_015107891.1, 239 aa), CYAGR_RS05485 (WP_015108793.1, 206 aa)
- Nop10, rRNA maturation protein Nop10 (COG2260): CYAGR_RS16450 (WP_015109201.1, 140 aa)
- YbeY, 16S rRNA maturation RNase YbeY (COG0319): CYAGR_RS13315 (WP_015110361.1, 178 aa)
- Tsr3, rRNA processing protein Tsr3, pseudoU aminocarboxypropyltransferase (COG2042; EC 2.5.1.-): CYAGR_RS18510 (WP_156818474.1, 67 aa)
Not found in this genome: RsmC (COG2813), IMP4 (COG2136), GAR1 (COG3277), RlmE (COG0293)
